RNA processing > pre-RNA splicing > U2-type-intron-specific major spliceosome > U6-associated LSm accessory ribonucleoprotein complex > component LSm5
Beta vulgaris subsp. vulgaris, MapMan bin assignment (MapMan store resource 534)

Identifier: 16.1.1.7.5
Parent bin: RNA processing > pre-RNA splicing > U2-type-intron-specific major spliceosome > U6-associated LSm accessory ribonucleoprotein complex

Genes assigned to this bin (2):
- bv1_021690_qnnq
- bv_014000_jeqz
